# Biotin metabolism - Pochonia chlamydosporia
KEGG pathway pchm00780
Organism: Pochonia chlamydosporia (Eukaryotes > Fungi > Ascomycetes > Sordariomycetes)
Projected from a reference pathway through KEGG orthologs, so not all of it need apply to this organism.
Only part of this genome's gene assignments is listed here.
Class: Metabolism > Metabolism of cofactors and vitamins

Biotin biosynthesis, pimeloyl-ACP/CoA => biotin (module M00123, complete in this genome):
Step 1: Pimeloyl-[acyl-carrier protein] => 8-Amino-7-oxononanoate. Pimeloyl-[acyl-carrier protein] + L-Alanine <=> 8-Amino-7-oxononanoate + Acyl-carrier protein + CO2 (R10124, EC 2.3.1.47). Catalysed by 8-amino-7-oxononanoate synthase: VFPPC_15631.
Step 2: New starting compound: Pimeloyl-CoA => 8-Amino-7-oxononanoate. Pimeloyl-CoA + L-Alanine <=> 8-Amino-7-oxononanoate + CoA + CO2 (R03210, EC 2.3.1.47). Catalysed by 8-amino-7-oxononanoate synthase: VFPPC_15631.
Step 3: 8-Amino-7-oxononanoate => 7,8-Diaminononanoate. S-Adenosyl-L-methionine + 8-Amino-7-oxononanoate <=> S-Adenosyl-4-methylthio-2-oxobutanoate + 7,8-Diaminononanoate (R03231, EC 2.6.1.62). Catalysed by bifunctional dethiobiotin synthetase / spermidine---8-amino-7-oxononanoate transaminase: VFPPC_03318.
Step 4: 7,8-Diaminononanoate => Dethiobiotin. ATP + 7,8-Diaminononanoate + CO2 <=> ADP + Orthophosphate + Dethiobiotin (R03182, EC 6.3.3.3). Catalysed by bifunctional dethiobiotin synthetase / spermidine---8-amino-7-oxononanoate transaminase: VFPPC_03318.
Step 5: Dethiobiotin => Biotin. Dethiobiotin + Sulfur donor + 2 S-Adenosyl-L-methionine + 2 e- + 2 H+ <=> Biotin + 2 L-Methionine + 2 5'-Deoxyadenosine (R01078, EC 2.8.1.6). Catalysed by biotin synthase: VFPPC_03319.

Further reactions:
- Malonyl-[acp] methyl ester => 3-Ketoglutaryl-[acp] methyl ester. Malonyl-[acp] methyl ester + Malonyl-[acyl-carrier protein] <=> 3-Ketoglutaryl-[acp] methyl ester + CO2 + Acyl-carrier protein (R10115, EC 2.3.1.179). Catalysed by 3-oxoacyl-[acyl-carrier-protein] synthase II: VFPPC_02695.
- 3-Ketoglutaryl-[acp] methyl ester => 3-Hydroxyglutaryl-[acp] methyl ester. 3-Ketoglutaryl-[acp] methyl ester + NADPH + H+ <=> 3-Hydroxyglutaryl-[acp] methyl ester + NADP+ (R10116, EC 1.1.1.100). Catalysed by 3-oxoacyl-[acyl-carrier protein] reductase: VFPPC_10309, VFPPC_14309, VFPPC_16946.
- Glutaryl-[acp] methyl ester => 3-Ketopimeloyl-[acp] methyl ester. Glutaryl-[acp] methyl ester + Malonyl-[acyl-carrier protein] <=> 3-Ketopimeloyl-[acp] methyl ester + CO2 + Acyl-carrier protein (R10119, EC 2.3.1.179). Catalysed by 3-oxoacyl-[acyl-carrier-protein] synthase II: VFPPC_02695.
- 3-Ketopimeloyl-[acp] methyl ester => 3-Hydroxypimeloyl-[acp] methyl ester. 3-Ketopimeloyl-[acp] methyl ester + NADPH + H+ <=> 3-Hydroxypimeloyl-[acp] methyl ester + NADP+ (R10120, EC 1.1.1.100). Catalysed by 3-oxoacyl-[acyl-carrier protein] reductase: VFPPC_10309, VFPPC_14309, VFPPC_16946.
- 8-Amino-7-(carboxyamino)nonanoate => Dethiobiotin. 8-Amino-7-(carboxyamino)nonanoate + ATP <=> Dethiobiotin + ADP + Orthophosphate (R12934, EC 6.3.3.3). Catalysed by bifunctional dethiobiotin synthetase / spermidine---8-amino-7-oxononanoate transaminase: VFPPC_03318.
- 8-Amino-7-oxononanoate => 7,8-Diaminononanoate. Spermidine + 8-Amino-7-oxononanoate <=> N-(3-Aminopropyl)-4-aminobutanal + 7,8-Diaminononanoate (R13517, EC 2.6.1.127). Catalysed by bifunctional dethiobiotin synthetase / spermidine---8-amino-7-oxononanoate transaminase: VFPPC_03318.
- Biotin => Biotinyl-5'-AMP. ATP + Biotin <=> Diphosphate + Biotinyl-5'-AMP (R01074, EC 6.3.4.10, 6.3.4.11, 6.3.4.15, 6.3.4.9). Catalysed by biotin---protein ligase: VFPPC_01307.
- Biotinyl-5'-AMP => Holo-[carboxylase]. Biotinyl-5'-AMP + Apo-[carboxylase] <=> AMP + Holo-[carboxylase] (R05145, EC 6.3.4.10, 6.3.4.11, 6.3.4.15, 6.3.4.9). Catalysed by biotin---protein ligase: VFPPC_01307.

Modules complete in this genome:
- Biotin biosynthesis, pimeloyl-ACP/CoA => biotin (M00123)
